Pathway: Penicillin and cephalosporin biosynthesis - Allostella vacuolata
KEGG pathway svc00311
Organism: Allostella vacuolata (Prokaryotes > Bacteria > Alphaproteobacteria > Allostella)
Derived from the reference map by orthology, which does not show that the pathway is active here.
Class: Metabolism > Biosynthesis of other secondary metabolites

Penicillins (Penams) and cephalosporins (cephems) are beta-lactam antibiotics containing 6-aminopenicillanate (6-APA) and 7-aminocephalosporanate (7-ACA) nuclei, respectively. 6-APA and 7-ACA are key intermediates for a variety of semisynthetic penicillin and cephalosporin derivatives. Penicillins are produced only by fungi, while cephalosporins (including cephamycins) are produced by fungi and bacteria. Both antibiotics are synthesized from L-2-aminoadipate, L-cysteine and L-valine through a common pathway. It starts with the condensation of these three amino acids by the non-ribosomal peptide synthetase to form the tripeptide delta-(L-2-aminoadipyl)-L-cysteinyl-D-valine (ACV). The linear ACV tripeptide is then converted to bicyclic isopenicillin N by isopenicillin N synthase, in which the beta-lactam ring is formed. Isopenicillin N is the branch point of penicillin and cephalosporin pathways.

Reactions
Isopenicillin N <=> Penicillin N (R04147, EC 5.1.1.17). Catalysed by isopenicillin-N epimerase: nifS (STVA_45250).
Penicillin => 6-Aminopenicillanate. Penicillin + H2O <=> Carboxylate + 6-Aminopenicillanate (R02170, EC 3.5.1.11). Catalysed by penicillin G amidase: STVA_31430, STVA_24460, STVA_18080, STVA_25800, STVA_05900.
Penicillin => Penicilloic acid. Penicillin + H2O <=> Penicilloic acid (R06363, EC 3.5.2.6). Catalysed by beta-lactamase class A: STVA_35510, STVA_49410.

Other genes on the map
STVA_07390: peptidase C45 [K19200]
